# Amino acid metabolism > biosynthesis > shikimate family > shikimate pathway > 3-deoxy-D-arabino-heptulosonate 7-phosphate (DAHP) synthase

Organism: Arabidopsis thaliana
Source: MapMan bin assignment (PLAZA 5.0)

Genes assigned to this bin (3):
- DHS2 (3-deoxy-d-arabino-heptulosonate 7-phosphate synthase)
- DHS1 (3-deoxy-D-arabino-heptulosonate 7-phosphate synthase 1)
- AT1G22410 (Class-II DAHP synthetase family protein)

Identifier: 4.1.5.1.1
Parent bin: Amino acid metabolism > biosynthesis > shikimate family > shikimate pathway
